One subsystem of EMBL GEMs Clostridium acidisoli DSM 12555, a genome-scale metabolic model of Clostridium acidisoli DSM 12555: 3 reactions and 4 genes.
The model file names no subsystems; reactions are grouped by the subsystem or pathway that their identifiers have in BiGG, VMH, KEGG or MetaCyc, so a group may be only a fragment of its pathway.

reaction | equation | compartment | EC | gene rule | PMID
Beta-glucoside kinase | ATP + H2O + Cellobiose => ADP + D-Glucose 6-phosphate + D-Glucose + H+ | cytosol | - | WP_084113727.1 | -
Alpha glucosidase | H2O + Maltose => 2 D-Glucose | cytosol | 3.2.1.20 | WP_084113937.1 or WP_084116327.1 | -
Maltose phosphorylase | Maltose + Phosphate => D-Glucose + Beta D Glucose 1 phosphate | cytosol | 2.4.1.8 | WP_084116181.1 | -

Subsystem: Starch and sucrose metabolism